IMP biosynthesis via de novo pathway in Phytoactinopolyspora halophila

Class: Purine metabolism. Proteins placed by automatic annotation (unreviewed entries).

Sub-pathway: IMP from 5-formamido-1-(5-phospho-D-ribosyl)imidazole-4-carboxamide
Step 1 of 1: IMP cyclohydrolase (EC 3.5.4.10); phosphoribosylaminoimidazolecarboxamide formyltransferase (EC 2.1.2.3). Genes: purH (DPM12_16665, A0A329QG94)
  IMP + H2O = 5-formamido-1-(5-phospho-D-ribosyl)imidazole-4-carboxamide [RHEA:18445]
  (6R)-10-formyltetrahydrofolate + 5-amino-1-(5-phospho-beta-D-ribosyl)imidazole-4-carboxamide = 5-formamido-1-(5-phospho-D-ribosyl)imidazole-4-carboxamide + (6S)-5,6,7,8-tetrahydrofolate [RHEA:22192]

Sub-pathway: N(1)-(5-phospho-D-ribosyl)glycinamide from 5-phospho-alpha-D-ribose 1-diphosphate
Step 1 of 2: amidophosphoribosyltransferase (EC 2.4.2.14). Genes: purF (DPM12_16330, A0A329QGR6)
  5-phospho-beta-D-ribosylamine + L-glutamate + diphosphate = 5-phospho-alpha-D-ribose 1-diphosphate + L-glutamine + H2O [RHEA:14905]
Step 2 of 2: phosphoribosylamine--glycine ligase (EC 6.3.4.13). Genes: purD (DPM12_04680, A0A329R167)
  5-phospho-beta-D-ribosylamine + glycine + ATP = N(1)-(5-phospho-beta-D-ribosyl)glycinamide + ADP + phosphate + H(+) [RHEA:17453]

Sub-pathway: N(2)-formyl-N(1)-(5-phospho-D-ribosyl)glycinamide from N(1)-(5-phospho-D-ribosyl)glycinamide (10-formyl THF route)
Step 1 of 1: phosphoribosylglycinamide formyltransferase 1 (EC 2.1.2.2). Genes: purN (DPM12_16670, A0A329QH33)
  N(1)-(5-phospho-beta-D-ribosyl)glycinamide + (6R)-10-formyltetrahydrofolate = N(2)-formyl-N(1)-(5-phospho-beta-D-ribosyl)glycinamide + (6S)-5,6,7,8-tetrahydrofolate + H(+) [RHEA:15053]

Sub-pathway: 5-amino-1-(5-phospho-D-ribosyl)imidazole from N(2)-formyl-N(1)-(5-phospho-D-ribosyl)glycinamide
Step 1 of 2: phosphoribosylformylglycinamidine synthase (EC 6.3.5.3). Genes: purS (DPM12_16285, A0A329QHE2), purL (DPM12_16295, A0A329QM27)
  N(2)-formyl-N(1)-(5-phospho-beta-D-ribosyl)glycinamide + L-glutamine + ATP + H2O = 2-formamido-N(1)-(5-O-phospho-beta-D-ribosyl)acetamidine + L-glutamate + ADP + phosphate + H(+) [RHEA:17129]
Step 1 of 2: phosphoribosylformylglycinamidine synthase (EC 6.3.5.3); glutaminase (EC 3.5.1.2). Genes: purQ (DPM12_16290, A0A329QGX3)
  N(2)-formyl-N(1)-(5-phospho-beta-D-ribosyl)glycinamide + L-glutamine + ATP + H2O = 2-formamido-N(1)-(5-O-phospho-beta-D-ribosyl)acetamidine + L-glutamate + ADP + phosphate + H(+) [RHEA:17129]
  L-glutamine + H2O = L-glutamate + NH4(+) [RHEA:15889]
Step 2 of 2: phosphoribosylformylglycinamidine cyclo-ligase (EC 6.3.3.1). Genes: purM (DPM12_16335, A0A329QHF1)
  2-formamido-N(1)-(5-O-phospho-beta-D-ribosyl)acetamidine + ATP = 5-amino-1-(5-phospho-beta-D-ribosyl)imidazole + ADP + phosphate + H(+) [RHEA:23032]

Sub-pathway: 5-amino-1-(5-phospho-D-ribosyl)imidazole-4-carboxylate from 5-amino-1-(5-phospho-D-ribosyl)imidazole (N5-CAIR route)
Step 1 of 2: 5-(carboxyamino)imidazole ribonucleotide synthase (EC 6.3.4.18). Genes: purK (DPM12_02260, A0A329R6D0)
  5-amino-1-(5-phospho-beta-D-ribosyl)imidazole + hydrogencarbonate + ATP = 5-carboxyamino-1-(5-phospho-D-ribosyl)imidazole + ADP + phosphate + 2 H(+) [RHEA:19317]
Step 2 of 2: 5-(carboxyamino)imidazole ribonucleotide mutase (EC 5.4.99.18). Genes: purE (DPM12_02255, A0A329R627)
  5-carboxyamino-1-(5-phospho-D-ribosyl)imidazole + H(+) = 5-amino-1-(5-phospho-D-ribosyl)imidazole-4-carboxylate [RHEA:13193]

Sub-pathway: 5-amino-1-(5-phospho-D-ribosyl)imidazole-4-carboxamide from 5-amino-1-(5-phospho-D-ribosyl)imidazole-4-carboxylate
Step 1 of 2: phosphoribosylaminoimidazolesuccinocarboxamide synthase (EC 6.3.2.6). Genes: purC (DPM12_16280, A0A329QM48)
  5-amino-1-(5-phospho-D-ribosyl)imidazole-4-carboxylate + L-aspartate + ATP = (2S)-2-[5-amino-1-(5-phospho-beta-D-ribosyl)imidazole-4-carboxamido]succinate + ADP + phosphate + 2 H(+) [RHEA:22628]
Step 2 of 2: adenylosuccinate lyase (EC 4.3.2.2). Genes: purB (DPM12_20895, A0A329QAZ8), DPM12_16270 (A0A329QGZ4)
  N(6)-(1,2-dicarboxyethyl)-AMP = fumarate + AMP [RHEA:16853]
  (2S)-2-[5-amino-1-(5-phospho-beta-D-ribosyl)imidazole-4-carboxamido]succinate = 5-amino-1-(5-phospho-beta-D-ribosyl)imidazole-4-carboxamide + fumarate [RHEA:23920]
